Coenzyme metabolism > chlorophyll metabolism > chlorophyll biosynthesis > de novo phytyl-diphosphate biosynthesis > geranylgeranyl reductase (CHLP)
Physcomitrium patens, MapMan bin assignment (PLAZA 5.0)

Identifier: 7.13.1.8.1
Parent bin: Coenzyme metabolism > chlorophyll metabolism > chlorophyll biosynthesis > de novo phytyl-diphosphate biosynthesis

Genes assigned to this bin (3):
- LOC112275265 (geranylgeranyl diphosphate reductase, chloroplastic)
- LOC112295439 (geranylgeranyl diphosphate reductase, chloroplastic)
- LOC112296001 (geranylgeranyl diphosphate reductase, chloroplastic)
